L-arabinose degradation via L-ribulose in Herbiconiux ginsengi

Class: Carbohydrate degradation. Proteins placed by automatic annotation (unreviewed entries).

Sub-pathway: D-xylulose 5-phosphate from L-arabinose (bacterial route)
Step 1 of 3: L-arabinose isomerase (EC 5.3.1.4). Genes: araA (SAMN05216554_3007, A0A1H3RQR9)
  beta-L-arabinopyranose = L-ribulose [RHEA:14821]
